Guanine degradation in Caulobacter henricii

Class: Purine metabolism. Proteins placed by automatic annotation (unreviewed entries).

Sub-pathway: xanthine from guanine
Step 1 of 1: guanine deaminase (EC 3.5.4.3). Genes: AQ619_04445 (A0A0P0NXA3)
  guanine + H2O + H(+) = xanthine + NH4(+) [RHEA:14665]
